Folate biosynthesis - Psychrobacter cibarius
KEGG pathway pcia00790
Organism: Psychrobacter cibarius (Prokaryotes > Bacteria > other Gammaproteobacteria > Psychrobacter)
Derived from the reference map by orthology, which does not show that the pathway is active here.
Class: Metabolism > Metabolism of cofactors and vitamins

Tetrahydrofolate biosynthesis, GTP => THF (module M00126, complete in this genome)
1. GTP => Formamidopyrimidine nucleoside triphosphate. GTP + H2O <=> Formamidopyrimidine nucleoside triphosphate (R00428, EC 3.5.4.16). Catalysed by GTP cyclohydrolase IA: folE (Q6344_07445).
2. Formamidopyrimidine nucleoside triphosphate => 2,5-Diaminopyrimidine nucleoside triphosphate. Formamidopyrimidine nucleoside triphosphate + H2O <=> 2,5-Diaminopyrimidine nucleoside triphosphate + Formate (R05046, EC 3.5.4.16). Catalysed by GTP cyclohydrolase IA: folE.
3. 2,5-Diaminopyrimidine nucleoside triphosphate <=> 2,5-Diamino-6-(5'-triphosphoryl-3',4'-trihydroxy-2'-oxopentyl)-amino-4-oxopyrimidine (R05048, EC 3.5.4.16). Catalysed by GTP cyclohydrolase IA: folE.
4. 2,5-Diamino-6-(5'-triphosphoryl-3',4'-trihydroxy-2'-oxopentyl)-amino-4-oxopyrimidine => 7,8-Dihydroneopterin 3'-triphosphate. 7,8-Dihydroneopterin 3'-triphosphate + H2O <=> 2,5-Diamino-6-(5'-triphosphoryl-3',4'-trihydroxy-2'-oxopentyl)-amino-4-oxopyrimidine (R04639, EC 3.5.4.16). Catalysed by GTP cyclohydrolase IA: folE.
5. 7,8-Dihydroneopterin 3'-triphosphate => Dihydroneopterin phosphate. Reaction R04638. No gene is listed for this step.
6. Dihydroneopterin phosphate => 7,8-Dihydroneopterin. Reaction R04621. No gene is listed for this step.
* Alternative to steps 5-6: 7,8-Dihydroneopterin 3'-triphosphate => 7,8-Dihydroneopterin. 7,8-Dihydroneopterin 3'-triphosphate + 3 H2O <=> 7,8-Dihydroneopterin + 3 Orthophosphate (R04620, EC 3.1.3.1). Catalysed by alkaline phosphatase D: Q6344_09730.
7. 7,8-Dihydroneopterin => 6-(Hydroxymethyl)-7,8-dihydropterin. 7,8-Dihydroneopterin <=> Glycolaldehyde + 6-(Hydroxymethyl)-7,8-dihydropterin (R03504, EC 4.1.2.25). Catalysed by 7,8-dihydroneopterin aldolase/epimerase/oxygenase: folB (Q6344_06300).
8. 6-(Hydroxymethyl)-7,8-dihydropterin => 6-Hydroxymethyl-7,8-dihydropterin diphosphate. ATP + 6-(Hydroxymethyl)-7,8-dihydropterin <=> AMP + 6-Hydroxymethyl-7,8-dihydropterin diphosphate (R03503, EC 2.7.6.3). Catalysed by 2-amino-4-hydroxy-6-hydroxymethyldihydropteridine diphosphokinase: folK (Q6344_00755), Q6344_06305.
9. From the product of step 7: 6-(Hydroxymethyl)-7,8-dihydropterin => Dihydropteroate. 6-(Hydroxymethyl)-7,8-dihydropterin + 4-Aminobenzoate <=> Dihydropteroate + H2O (R03066, EC 2.5.1.15). Catalysed by dihydropteroate synthase: folP (Q6344_11935).
10. From the product of step 8: 6-Hydroxymethyl-7,8-dihydropterin diphosphate => Dihydropteroate. 6-Hydroxymethyl-7,8-dihydropterin diphosphate + 4-Aminobenzoate <=> Diphosphate + Dihydropteroate (R03067, EC 2.5.1.15). Catalysed by dihydropteroate synthase: folP.
11. Dihydropteroate => Dihydrofolate. ATP + Dihydropteroate + L-Glutamate <=> ADP + Orthophosphate + Dihydrofolate (R02237, EC 6.3.2.12, 6.3.2.17). Catalysed by dihydrofolate synthase / folylpolyglutamate synthase: Q6344_02835.
12. Dihydrofolate <=> Tetrahydrofolate. Tetrahydrofolate + NAD+ <=> Dihydrofolate + NADH + H+ (R00936, EC 1.5.1.3). Catalysed by dihydrofolate reductase: Q6344_13555. Alternatively: Tetrahydrofolate + NADP+ <=> Dihydrofolate + NADPH + H+ (R00939, EC 1.5.1.3). Catalysed by dihydrofolate reductase: Q6344_13555.

PreQ1 biosynthesis, GTP => 7-Aminomethyl-7-deazaguanine (module M00988, complete in this genome)
1. GTP => Formamidopyrimidine nucleoside triphosphate. Reaction R00428 (folE), as in step 1 of module M00126.
2. Formamidopyrimidine nucleoside triphosphate => 2,5-Diaminopyrimidine nucleoside triphosphate. Reaction R05046 (folE), as in step 2 of module M00126.
3. 2,5-Diaminopyrimidine nucleoside triphosphate => 2,5-Diamino-6-(5'-triphosphoryl-3',4'-trihydroxy-2'-oxopentyl)-amino-4-oxopyrimidine. Reaction R05048 (folE), as in step 3 of module M00126.
4. 2,5-Diamino-6-(5'-triphosphoryl-3',4'-trihydroxy-2'-oxopentyl)-amino-4-oxopyrimidine => 7,8-Dihydroneopterin 3'-triphosphate. Reaction R04639 (folE), as in step 4 of module M00126.
5. 7,8-Dihydroneopterin 3'-triphosphate => 6-Carboxy-5,6,7,8-tetrahydropterin. 7,8-Dihydroneopterin 3'-triphosphate + H2O <=> 6-Carboxy-5,6,7,8-tetrahydropterin + Acetaldehyde + Triphosphate (R09959, EC 4.1.2.50). Catalysed by 6-pyruvoyltetrahydropterin/6-carboxytetrahydropterin synthase: Q6344_07820.
6. 6-Carboxy-5,6,7,8-tetrahydropterin => 7-Carboxy-7-carbaguanine. 6-Carboxy-5,6,7,8-tetrahydropterin <=> 7-Carboxy-7-carbaguanine + Ammonia (R10002, EC 4.3.99.3). Catalysed by 7-carboxy-7-deazaguanine synthase: queE (Q6344_09685).
7. 7-Carboxy-7-carbaguanine => 7-Cyano-7-carbaguanine. 2 ATP + Ammonia + 7-Carboxy-7-carbaguanine <=> 2 AMP + 2 Diphosphate + 7-Cyano-7-carbaguanine (R09978, EC 6.3.4.20). Catalysed by 7-cyano-7-deazaguanine synthase: queC (Q6344_09500).
8. 7-Cyano-7-carbaguanine => 7-Aminomethyl-7-carbaguanine. 7-Aminomethyl-7-carbaguanine + 2 NADP+ <=> 7-Cyano-7-carbaguanine + 2 NADPH + 2 H+ (R07605, EC 1.7.1.13). Catalysed by 7-cyano-7-deazaguanine reductase: queF (Q6344_02780).

Molybdenum cofactor biosynthesis, GTP => molybdenum cofactor (module M00880, complete in this genome)
1. GTP => (8S)-3',8-Cyclo-7,8-dihydroguanosine 5'-triphosphate. GTP + S-Adenosyl-L-methionine + Reduced acceptor <=> (8S)-3',8-Cyclo-7,8-dihydroguanosine 5'-triphosphate + 5'-Deoxyadenosine + L-Methionine + Acceptor (R09394, EC 4.1.99.22). Catalysed by GTP 3',8-cyclase: moaA (Q6344_10695).
2. (8S)-3',8-Cyclo-7,8-dihydroguanosine 5'-triphosphate => Precursor Z. (8S)-3',8-Cyclo-7,8-dihydroguanosine 5'-triphosphate + H2O <=> Precursor Z + Diphosphate (R11372, EC 4.6.1.17). Catalysed by cyclic pyranopterin monophosphate synthase: moaC (Q6344_10710).
3. Precursor Z => Molybdopterin. Precursor Z + 2 Thiocarboxy-[sulfur-carrier protein] <=> Molybdopterin + 2 Sulfur-carrier protein (R09395, EC 2.8.1.12). Catalysed by molybdopterin synthase catalytic subunit: Q6344_10720.
4. Molybdopterin => Adenylated molybdopterin. ATP + Molybdopterin <=> Diphosphate + Adenylated molybdopterin (R09726, EC 2.7.7.75). Catalysed by molybdopterin adenylyltransferase: moaB (Q6344_10700).
5. Adenylated molybdopterin => Molybdoenzyme molybdenum cofactor. Adenylated molybdopterin + Molybdate <=> Molybdoenzyme molybdenum cofactor + AMP + H2O (R09735, EC 2.10.1.1). Catalysed by molybdopterin molybdotransferase: Q6344_10690.

Further reactions
* GTP => 2,5-Diamino-6-(5-phospho-D-ribosylamino)pyrimidin-4(3H)-one. GTP + 4 H2O <=> Formate + 2,5-Diamino-6-(5-phospho-D-ribosylamino)pyrimidin-4(3H)-one + 2 Orthophosphate (R00425, EC 3.5.4.25). Catalysed by GTP cyclohydrolase II: ribA (Q6344_01495); 3,4-dihydroxy 2-butanone 4-phosphate synthase / GTP cyclohydrolase II: ribBA (Q6344_00610).
* 7,8-Dihydroneopterin 3'-triphosphate => 6-Pyruvoyltetrahydropterin. 7,8-Dihydroneopterin 3'-triphosphate <=> 6-Pyruvoyltetrahydropterin + Triphosphate (R04286, EC 4.2.3.12). Catalysed by 6-pyruvoyltetrahydropterin/6-carboxytetrahydropterin synthase: Q6344_07820.
* 7,8-Dihydroneopterin => 7,8-Dihydroxanthopterin. 7,8-Dihydroneopterin + Oxygen <=> 7,8-Dihydroxanthopterin + Formate + Glycolaldehyde (R11037, EC 1.13.11.81). Catalysed by 7,8-dihydroneopterin aldolase/epimerase/oxygenase: folB.
* 7,8-Dihydroneopterin <=> 7,8-Dihydromonapterin (R11073, EC 5.1.99.8). Catalysed by 7,8-dihydroneopterin aldolase/epimerase/oxygenase: folB.
* Dihydrofolate <=> Folate. Dihydrofolate + NAD+ <=> Folate + NADH + H+ (R02235, EC 1.5.1.3). Catalysed by dihydrofolate reductase: Q6344_13555.
* Folate => Tetrahydrofolate. Tetrahydrofolate + 2 NAD+ <=> Folate + 2 NADH + 2 H+ (R00937, EC 1.5.1.3). Catalysed by dihydrofolate reductase: Q6344_13555.
* Tetrahydrofolate <=> THF-L-glutamate. ATP + Tetrahydrofolate + L-Glutamate <=> ADP + Orthophosphate + THF-L-glutamate (R00942, EC 6.3.2.17). Catalysed by dihydrofolate synthase / folylpolyglutamate synthase: Q6344_02835.
* Folate => Tetrahydrofolate. Tetrahydrofolate + 2 NADP+ <=> Folate + 2 NADPH + 2 H+ (R00940, EC 1.5.1.3). Catalysed by dihydrofolate reductase: Q6344_13555.
* Dihydrofolate <=> Folate. Dihydrofolate + NADP+ <=> Folate + NADPH + H+ (R02236, EC 1.5.1.3). Catalysed by dihydrofolate reductase: Q6344_13555.
* Tetrahydrobiopterin => 4a-Hydroxytetrahydrobiopterin. L-Phenylalanine + Tetrahydrobiopterin + Oxygen <=> L-Tyrosine + 4a-Hydroxytetrahydrobiopterin (R07211, EC 1.14.16.1). Catalysed by phenylalanine-4-hydroxylase: phhA (Q6344_06430).
* 4a-Hydroxytetrahydrobiopterin => Dihydrobiopterin. 4a-Hydroxytetrahydrobiopterin <=> Dihydrobiopterin + H2O (R04734, EC 4.2.1.96). Catalysed by 4a-hydroxytetrahydrobiopterin dehydratase: Q6344_00840, Q6344_06435.
* 7,8-Dihydrobiopterin => Tetrahydrobiopterin. Tetrahydrobiopterin + NADP+ <=> 7,8-Dihydrobiopterin + NADPH + H+ (R11765, EC 1.5.1.3). Catalysed by dihydrofolate reductase: Q6344_13555.
* Molybdoenzyme molybdenum cofactor => Guanylyl molybdenum cofactor. Molybdoenzyme molybdenum cofactor + GTP <=> Guanylyl molybdenum cofactor + Diphosphate (R11581, EC 2.7.7.77). Catalysed by molybdenum cofactor guanylyltransferase: Q6344_10705.
* Molybdoenzyme molybdenum cofactor => Cytidylyl molybdenum cofactor. Molybdoenzyme molybdenum cofactor + CTP <=> Cytidylyl molybdenum cofactor + Diphosphate (R11582, EC 2.7.7.76). Catalysed by molybdenum cofactor cytidylyltransferase: Q6344_11420.
* Chorismate => 4-Amino-4-deoxychorismate. Chorismate + L-Glutamine <=> 4-Amino-4-deoxychorismate + L-Glutamate (R01716, EC 2.6.1.85). Catalysed by para-aminobenzoate synthetase component I: Q6344_12860.
* 4-Amino-4-deoxychorismate => 4-Aminobenzoate. 4-Amino-4-deoxychorismate <=> 4-Aminobenzoate + Pyruvate (R05553, EC 4.1.3.38). Catalysed by 4-amino-4-deoxychorismate lyase: Q6344_00905.
* THF-polyglutamate <=> THF-polyglutamate. ATP + THF-polyglutamate(n) + L-Glutamate <=> ADP + Orthophosphate + THF-polyglutamate(n+1) (R04241, EC 6.3.2.17). Catalysed by dihydrofolate synthase / folylpolyglutamate synthase: Q6344_02835.

Modules complete in this genome
* Tetrahydrofolate biosynthesis, GTP => THF (M00126)
* Molybdenum cofactor biosynthesis, GTP => molybdenum cofactor (M00880)
* PreQ1 biosynthesis, GTP => 7-Aminomethyl-7-deazaguanine (M00988)
